A KEGG organism pathway
Organism: Christiangramia flava (Prokaryotes > Bacteria > Bacteroidota > Christiangramia)
Genes are placed on KEGG's reference pathway by orthology. The organism may not use every step.

Reaction sequence 1
(1) D-Glucose 1-phosphate => dTDP-glucose. dTTP + D-Glucose 1-phosphate <=> Diphosphate + dTDP-glucose (R02328, EC 2.7.7.24). Catalysed by glucose-1-phosphate thymidylyltransferase: GRFL_0102, GRFL_1335, GRFL_1921.
(2) dTDP-glucose => dTDP-4-oxo-6-deoxy-D-glucose. dTDP-glucose <=> dTDP-4-oxo-6-deoxy-D-glucose + H2O (R06513, EC 4.2.1.46). Catalysed by dTDP-glucose 4,6-dehydratase: GRFL_0103, GRFL_1359, GRFL_1922.
(3) dTDP-4-oxo-6-deoxy-D-glucose <=> dTDP-4-dehydro-beta-L-rhamnose (R06514, EC 5.1.3.13). Catalysed by dTDP-4-dehydrorhamnose 3,5-epimerase: GRFL_1361.
(4) dTDP-4-dehydro-beta-L-rhamnose => dTDP-L-rhamnose. dTDP-L-rhamnose + NADP+ <=> dTDP-4-dehydro-beta-L-rhamnose + NADPH + H+ (R02777, EC 1.1.1.133). Catalysed by dTDP-4-dehydrorhamnose reductase: GRFL_1360.

Name of this pathway: Polyketide sugar unit biosynthesis - Christiangramia flava
KEGG pathway gfl00523
Class: Metabolism > Metabolism of terpenoids and polyketides

Modules complete in this genome
* dTDP-L-Rha biosynthesis, Glc-1P => dTDP-L-Rha (M00793)
